Organism: Aquilegia oxysepala
Source: MapMan bin assignment (PLAZA 5.0)

Genes assigned to this bin (2):
- Aqoxy2G01530
- Aqoxy2G02500

MapMan bin: Amino acid metabolism > degradation > threonine > threonine dehydratase
Identifier: 4.2.5.2
Parent bin: Amino acid metabolism > degradation > threonine
